A KEGG organism pathway
Organism: Pikeienuella piscinae (Prokaryotes > Bacteria > Alphaproteobacteria > Pikeienuella)
The steps and any description are KEGG's general ones. This genome's genes are matched to them by orthology.

## Interactions and regulation (reference wiring, genes placed by orthology)
- moaD activates G5B40_17950 [MOCS2B].

## Genes
- sseA (G5B40_12495): 3-mercaptopyruvate sulfurtransferase [K01011; EC 2.8.1.1, 2.8.1.2]
- G5B40_11975: sulfurtransferase TusA family protein [K04085; EC 2.8.1.-]
- mnmA (G5B40_04770): tRNA 2-thiouridine(34) synthase MnmA [K00566; EC 2.8.1.13]
- G5B40_17950: molybdenum cofactor biosynthesis protein MoaE [K03635; EC 2.8.1.12]
- moaA (G5B40_13070): GTP 3',8-cyclase MoaA [K03639; EC 4.1.99.22]
- moaD (G5B40_17945): molybdopterin converting factor subunit 1 [K03636]
- moaC (G5B40_00045): cyclic pyranopterin monophosphate synthase MoaC [K03637; EC 4.6.1.17]
- moaB (G5B40_16395): molybdenum cofactor biosynthesis protein B [K03638; EC 2.7.7.75]

This pathway is Sulfur relay system - Pikeienuella piscinae.
KEGG pathway hdh04122
Class: Genetic Information Processing > Folding, sorting and degradation
